Polypeptide chain elongation in Daejeonella rubra

Class: Protein biosynthesis. Proteins placed by automatic annotation (unreviewed entries).

Other members. Genes: efp (SAMN05421813_10865, A0A1G9RLA5)
